Polyprenyl Metabolism in Acuticoccus yangtzensis JL1095
Subsystem of EMBL GEMs Acuticoccus yangtzensis JL1095, a genome-scale metabolic model of Acuticoccus yangtzensis JL1095. It holds 3 reactions and 2 genes.
The model file names no subsystems; reactions are grouped by the subsystem or pathway that their identifiers have in BiGG, VMH, KEGG or MetaCyc, so a group may be only a fragment of its pathway.

reaction | equation | compartment | EC | gene rule | PMID
Decaprenyl synthase | Farnesyl diphosphate + 7 Isopentenyl diphosphate -> 7 Diphosphate + All trans Decaprenyl diphosphate | cytosol | 2.5.1.91 | WP_083660051.1 | -
Undecaprenyl-diphosphate synthase | Isopentenyl diphosphate + All trans Decaprenyl diphosphate -> Diphosphate + Undecaprenyl diphosphate | cytosol | - | WP_083660051.1 | -
2C-methyl-D-erythritol 2,4 cyclodiphosphate dehydratase | 2-C-methyl-D-erythritol 2,4-cyclodiphosphate + H+ -> 1-hydroxy-2-methyl-2-(E)-butenyl 4-diphosphate + H2O | cytosol | - | WP_075220541.1 | -